MapMan bin: Cellular respiration > tricarboxylic acid cycle > citrate synthase
Species: Eucalyptus grandis
Database: MapMan bin assignment (PLAZA 5.0)
Identifier: 2.3.1
Parent bin: Cellular respiration > tricarboxylic acid cycle

Genes assigned to this bin (1):
- LOC104454687 (citrate synthase, mitochondrial)
